Pathway: DNA replication - Corynebacterium afermentans subsp. lipophilum
KEGG pathway cafe03030
Organism: Corynebacterium afermentans subsp. lipophilum (Prokaryotes > Bacteria > Actinomycetota > Corynebacterium)
Genes are placed on KEGG's reference pathway by orthology. The organism may not use every step.
Class: Genetic Information Processing > Replication and repair

A complex network of interacting proteins and enzymes is required for DNA replication. Generally, DNA replication follows a multistep enzymatic pathway. At the DNA replication fork, a DNA helicase (DnaB or MCM complex) precedes the DNA synthetic machinery and unwinds the duplex parental DNA in cooperation with the SSB or RPA. On the leading strand, replication occurs continuously in a 5 to 3 direction, whereas on the lagging strand, DNA replication occurs discontinuously by synthesis and joining of short Okazaki fragments. In prokaryotes, the leading strand replication apparatus consists of a DNA polymerase (pol III core), a sliding clamp (beta), and a clamp loader (gamma delta complex). The DNA primase (DnaG) is needed to form RNA primers. Normally, during replication of the lagging-strand DNA template, an RNA primer is removed either by an RNase H or by the 5 to 3 exonuclease activity of DNA pol I, and the DNA ligase joins the Okazaki fragments. In eukaryotes, three DNA polymerases (alpha, delta, and epsilon) have been identified. DNA primase forms a permanent complex with DNA polymerase alpha. PCNA and RFC function as a clamp and a clamp loader. FEN 1 and RNase H1 remove the RNA from the Okazaki fragments and DNA ligase I joins the DNA.

## Genes
* CAFEL_00650: DNA polymerase III subunit epsilon [K02342; EC 2.7.7.7]
* CAFEL_04735: DNA polymerase III subunit epsilon [K02342; EC 2.7.7.7]
* polC1 (CAFEL_04895): DNA polymerase III PolC-type [K02342; EC 2.7.7.7]
* polC2 (CAFEL_07250): DNA polymerase III PolC-type [K02342; EC 2.7.7.7]
* dnaE2 (CAFEL_07305): DNA polymerase III subunit alpha [K02337; EC 2.7.7.7]
* dnaX (CAFEL_00620): DNA polymerase III subunit tau [K02343; EC 2.7.7.7]
* holB (CAFEL_00885): DNA polymerase III subunit delta' [K02341; EC 2.7.7.7]
* CAFEL_08385: hypothetical protein [K02340; EC 2.7.7.7]
* dnaN (CAFEL_00010): DNA polymerase III subunit beta [K02338; EC 2.7.7.7]
* dnaB (CAFEL_10590): Replicative DNA helicase [K02314; EC 5.6.2.3]
* dnaG (CAFEL_08075): DNA primase [K02316; EC 2.7.7.101]
* ssbB (CAFEL_02780): Single-stranded DNA-binding protein SsbB [K03111]
* ssb1 (CAFEL_08665): Single-stranded DNA-binding protein [K03111]
* ssb2 (CAFEL_10635): Single-stranded DNA-binding protein [K03111]
* pspA2 (CAFEL_07750): Phosphoserine phosphatase 1 [K22316; EC 3.1.26.4, 3.1.3.73]
* rnhB (CAFEL_07035): Ribonuclease HII [K03470; EC 3.1.26.4]
* polA (CAFEL_05135): DNA polymerase I [K02335; EC 2.7.7.7]
* ligA (CAFEL_04740): DNA ligase [K01972; EC 6.5.1.2]
